Organism: Polyangium aurulentum SDU3-1, genome GCF_005144635.2 (Myxococcota); 2 of 2 orthologous groups of one pathway present.

- AceA, Isocitrate lyase (COG2224; EC 4.1.3.1): E8A73_RS30510 (WP_136918040.1, 426 aa)
  D-threo-isocitrate = glyoxylate + succinate
- AceB, Malate synthase (COG2225; EC 2.3.3.9): E8A73_RS30515 (WP_136918041.1, 545 aa)
  glyoxylate + acetyl-CoA + H2O = (S)-malate + CoA + H(+)

Pathway or system: TCA cycle, glyoxylate bypass.
